Nitrogen metabolism in Metarhizium robertsii ARSEF 23

Class: Energy metabolism. Proteins placed by automatic annotation (unreviewed entries).

Member: glutamate synthase (NADH) (EC 1.4.1.14). Genes: MAA_01819 (E9EPC5)
  2 L-glutamate + NAD(+) = L-glutamine + 2-oxoglutarate + NADH + H(+) [RHEA:13753]
